Glycerol degradation via glycerol kinase pathway in Halobacterium hubeiense

Class: Polyol metabolism. Proteins placed by automatic annotation (unreviewed entries).

Sub-pathway: sn-glycerol 3-phosphate from glycerol
Step 1 of 1: glycerol kinase (EC 2.7.1.30). Genes: glpK (HHUB_2985, A0A0U5H8D3)
  glycerol + ATP = sn-glycerol 3-phosphate + ADP + H(+) [RHEA:21644]

Sub-pathway: glycerone phosphate from sn-glycerol 3-phosphate (anaerobic route)
Step 1 of 1: glycerol-3-phosphate dehydrogenase (EC 1.1.5.3). Genes: glpA (HHUB_2984, A0A0U5H6V3)
  a quinone + sn-glycerol 3-phosphate = dihydroxyacetone phosphate + a quinol [RHEA:18977]
